Organism: Chenopodium quinoa
Source: MapMan bin assignment (PLAZA 5.0)

Genes assigned to this bin (4):
- AUR62033371
- AUR62012750
- AUR62004286
- LOC110731299 (vacuolar iron transporter 1-like)

MapMan bin: Solute transport > carrier-mediated transport > VIT family > metal cation transporter (VIT)
Identifier: 24.2.12.1
Parent bin: Solute transport > carrier-mediated transport > VIT family
